One subsystem of EMBL GEMs Oerskovia turbata NRRL B 8019, a genome-scale metabolic model of Oerskovia turbata NRRL B 8019: 4 reactions and 2 genes.
The model file names no subsystems; reactions are grouped by the subsystem or pathway that their identifiers have in BiGG, VMH, KEGG or MetaCyc, so a group may be only a fragment of its pathway.

reaction | equation | compartment | EC | gene rule | PMID
Fatty acid biosynthesis (n-C20:0) | 3 H+ + Malonyl-[acyl-carrier protein] + 2 NADPH + Octadecanoyl-ACP (n-C18:0ACP) => Acyl carrier protein + CO2 + H2O + 2 NADP+ + Eicosanoyl-ACP (n-C20:0) | cytosol | - | - | -
B-ketoacyl synthetase (octadecanoate) | Acetyl-CoA + 23 H+ + 8 Malonyl-CoA + 16 NADPH => 8 CO2 + 9 CoA + 7 H2O + 16 NADP+ + Octadecanoate (n-C18:0) | cytosol | 2.3.1.41 | WP_030150394.1 and WP_030151685.1 | -
B-ketoacyl synthetase (n-C18:1) | Acetyl-CoA + 22 H+ + 8 Malonyl-CoA + 15 NADPH => 8 CO2 + 9 CoA + 7 H2O + 15 NADP+ + Octadecenoate (n-C18:1) | cytosol | - | WP_030150394.1 and WP_030151685.1 | -
B-ketoacyl synthetase (n-C16:1) | Acetyl-CoA + 19 H+ + 7 Malonyl-CoA + 13 NADPH => 7 CO2 + 8 CoA + 6 H2O + Hexadecenoate (n-C16:1) + 13 NADP+ | cytosol | - | WP_030150394.1 and WP_030151685.1 | -

Genes: WP_030150394.1, WP_030151685.1

Subsystem: Fatty acid synthesis